# Bacterial chemotaxis - Defluviitoga tunisiensis
KEGG pathway dtn02030
Organism: Defluviitoga tunisiensis (Prokaryotes > Bacteria > Thermotogota > Defluviitoga)
Genes are placed on KEGG's reference pathway by orthology. The organism may not use every step.
Class: Cellular Processes > Cell motility

Chemotaxis is the process by which cells sense chemical gradients in their environment and then move towards more favorable conditions. In chemotaxis, events at the receptors control autophosphorylation of the CheA histidine kinase, and the phosphohistidine is the substrate for the response regulator CheY, which catalyzes the transfer of the phosphoryl group to a conserved aspartate. The resulting CheY-P can interact with the switch mechanism in the motor. This interaction causes a change in behavior, such as in direction or speed of rotation of flagella.

## Interactions and regulation (reference wiring, genes placed by orthology)
- cheA activates DTL3_1612 [cheY] and cheB by phosphorylation.
- cheB activates and inhibits DTL3_0259 [mcp] group (DTL3_0259 [mcp], DTL3_0429 [mcp], DTL3_0757 [mcp], DTL3_0808 [mcp], DTL3_0823 [mcp], DTL3_0853 [mcp], DTL3_0913 [mcp], DTL3_1045 [mcp], DTL3_1088 [mcp], DTL3_1197 [mcp], DTL3_1323 [mcp]) by demethylation.
- DTL3_0259 [mcp] group activates the complex of DTL3_1096 [cheW]/DTL3_1613 [cheW] + cheA.
- DTL3_1612 [cheY] acts indirectly on the complex of DTL3_0106 [fliN] + DTL3_0105 [fliM] + fliG.
- DTL3_1612 [cheY] dissociates from DTL3_1601 [cheC].
- DTL3_1601 [cheC] binds DTL3_1600 [cheD].
- DTL3_1600 [cheD] activates DTL3_0259 [mcp] group.
- The complex of DTL3_0106 [fliN] + DTL3_0105 [fliM] + fliG acts indirectly on the complex of DTL3_0102 [motA] + DTL3_0103 [motB].
- cheR activates and inhibits DTL3_0259 [mcp] group by methylation.
- DTL3_0004 [cheX] inhibits DTL3_1612 [cheY] by dephosphorylation.
- DTL3_0106 [fliN] inhibits DTL3_1612 [cheY] by dephosphorylation.
- Maltose activates DTL3_1071 [malE]/DTL3_1287 [malE].
- D-Ribose activates DTL3_0432 [rbsB].

## Genes
- DTL3_0259: methyl-accepting chemotaxis sensory transducer [K03406]
- DTL3_0429: hypothetical protein [K03406]
- DTL3_0757: methyl-accepting chemotaxis sensory transducer with Cache sensor [K03406]
- DTL3_0808: methyl-accepting chemotaxis sensory transducer [K03406]
- DTL3_0823: methyl-accepting chemotaxis sensory transducer [K03406]
- DTL3_0853: methyl-accepting chemotaxis sensory transducer [K03406]
- DTL3_0913: hypothetical protein [K03406]
- DTL3_1045: hypothetical protein [K03406]
- DTL3_1088: methyl-accepting chemotaxis sensory transducer with Cache sensor [K03406]
- DTL3_1197: methyl-accepting chemotaxis sensory transducer [K03406]
- DTL3_1323: methyl-accepting chemotaxis sensory transducer [K03406]
- DTL3_1071: extracellular solute-binding protein [K10108]
- DTL3_1287: extracellular solute-binding protein [K10108]
- DTL3_0432: Periplasmic binding protein/LacI transcriptional regulator precursor [K10439]
- cheA (DTL3_1614): Chemotaxis protein CheA [K03407; EC 2.7.13.3]
- DTL3_1096: CheW protein [K03408]
- DTL3_1613: CheW protein [K03408]
- DTL3_1612: response regulator receiver protein [K03413]
- DTL3_1601: CheC, inhibitor of MCP methylation [K03410]
- DTL3_0004: CheC domain-containing protein [K03409]
- cheB (DTL3_0271): Chemotaxis response regulator protein-glutamate methylesterase [K03412; EC 3.1.1.61, 3.5.1.44]
- DTL3_1600: chemoreceptor glutamine deamidase CheD [K03411; EC 3.5.1.44]
- cheR (DTL3_0139): Chemotaxis protein methyltransferase [K00575; EC 2.1.1.80]
- fliG (DTL3_1631): Flagellar motor switch protein FliG [K02410]
- DTL3_0105: flagellar motor switch protein FliM [K02416]
- DTL3_0106: CheC, inhibitor of MCP methylation / FliN fusion protein [K02417]
- DTL3_0102: MotA/TolQ/ExbB proton channel [K02556]
- DTL3_0103: OmpA/MotB domain-containing protein [K02557]
